DNA replication in Malaciobacter halophilus

Class: Genetic information processing. Proteins placed by automatic annotation (unreviewed entries).

Member: ribonucleoside-diphosphate reductase (EC 1.17.4.1). Genes: CP960_11085 (A0A2N1J0R1), CP960_11080 (A0A2N1J0R2)
  a 2'-deoxyribonucleoside 5'-diphosphate + [thioredoxin]-disulfide + H2O = a ribonucleoside 5'-diphosphate + [thioredoxin]-dithiol [RHEA:23252]
